MapMan bin: Phytohormone action
Species: Physcomitrium patens
Database: MapMan bin assignment (PLAZA 5.0)
Identifier: 11
Child terms with annotated genes: Phytohormone action > abscisic acid (27); Phytohormone action > signalling peptides (69); Phytohormone action > auxin (36); Phytohormone action > brassinosteroid (22); Phytohormone action > cytokinin (33); Phytohormone action > ethylene (22); Phytohormone action > gibberellin (13); Phytohormone action > jasmonic acid (23); Phytohormone action > salicylic acid (6); Phytohormone action > strigolactone (12)

Phytohormone action > abscisic acid (27):
LOC112272707, LOC112277457, LOC112278016, LOC112278906, LOC112280673, LOC112282503, LOC112282929, LOC112284218, LOC112284842, LOC112286637, LOC112287042, LOC112288133, LOC112289573, LOC112290057, LOC112290496, LOC112291671, LOC112292025, LOC112292384, LOC112293041, Pp3c10_13960, Pp3c10_13970, Pp3c15_19950, Pp3c25_4810, Pp3c2_5960, Pp3c3_660,
Pp3c4_13840, Pp3c7_4410

Phytohormone action > signalling peptides (69):
LOC112283560, LOC112285386, LOC112273503, Pp3c22_21500, Pp3c1_16110, LOC112294898, LOC112281174, LOC112275574, LOC141044483, Pp3c5_11260, LOC112279537, LOC112275713, LOC112295578, Pp3c5_9010, Pp3c2_9570, Pp3c22_4590, LOC112276415, LOC141045555, Pp3c20_17040, Pp3c21_2250, LOC112274857, LOC112288659, LOC112292234, LOC112286292, LOC112274863,
Pp3c26_11430, LOC112294386, Pp3c1_31120, LOC112285415, LOC112284975, LOC141045348, LOC112293265, LOC112286469, LOC112280218, LOC112274748, LOC112295951, Pp3c17_1050, Pp3c12_13830, LOC112275342, LOC112279604, Pp3c19_9830, Pp3c17_19460, LOC141045781, LOC112294314, LOC112284557, LOC112283023, LOC112288544, LOC112274326, LOC112277114, LOC112280940,
LOC112282029, LOC112273920, Pp3c1_17360, LOC112273505, Pp3c24_6450, LOC112273293, Pp3c4_22920, LOC112275654, LOC112295766, LOC112286666, Pp3c22_22416, LOC112279694, LOC112291055, Pp3c18_19530, Pp3c21_5600, LOC112290798, LOC112280042, LOC112279766, LOC112283395

Phytohormone action > auxin (36):
- Pp3c7_11130
- LOC112291999 (protein PIN-LIKES 6)
- LOC112276308 (putative auxin efflux carrier component 1b)
- LOC112272778 (protein PIN-LIKES 2)
- LOC112274782 (putative indole-3-pyruvate monooxygenase YUCCA5)
- LOC112294406 (tryptophan aminotransferase-related protein 1)
- LOC112275914 (protein AUXIN SIGNALING F-BOX 2)
- LOC112273127 (protein TRANSPORT INHIBITOR RESPONSE 1)
- LOC112285072 (auxin transport protein BIG)
- Pp3c24_9800
- LOC112275878 (protein AUXIN SIGNALING F-BOX 3)
- LOC112285764 (PpIAA1b)
- LOC112279274 (putative indole-3-pyruvate monooxygenase YUCCA9)
- LOC112288993 (auxin transport protein BIG)
- LOC112279254 (putative indole-3-pyruvate monooxygenase YUCCA4)
- LOC112276597 (PpIAA2)
- LOC112283755 (ABC transporter B family member 19)
- LOC112286580 (protein TOPLESS-RELATED PROTEIN 2)
- Pp3c9_19600
- LOC112291180 (putative auxin efflux carrier component 9)
- LOC112294005 (methylesterase 17)
- LOC112295190 (tryptophan aminotransferase-related protein 1)
- LOC112288313 (indole-3-pyruvate monooxygenase YUCCA6)
- LOC112280920 (putative indole-3-pyruvate monooxygenase YUCCA5)
- LOC112287491 (putative auxin efflux carrier component 1b)
- LOC112276099 (putative auxin efflux carrier component 1b)
- LOC112287318 (methylesterase 17)
- LOC112284931 (translocon at the outer membrane of chloroplasts 64)
- LOC112291142 (methylesterase 17)
- LOC112287652 (ABC transporter B family member 19)
- LOC112290221 (putative indole-3-pyruvate monooxygenase YUCCA5)
- LOC112275026 (protein PIN-LIKES 2)
- LOC112292372 (protein TOPLESS-RELATED PROTEIN 2)
- Pp3c24_9814
- LOC112292270 (protein PIN-LIKES 6)
- LOC112274010 (tryptophan aminotransferase-related protein 1)

Phytohormone action > brassinosteroid (22):
LOC112283296, LOC112273665, Pp3c1_18520, LOC112294931, LOC112278174, LOC112293331, LOC112275080, LOC112274216, LOC112289240, LOC112285799, LOC112287603, LOC112273435, LOC112283119, LOC112282261, LOC112282668, LOC112287721, LOC112286030, LOC112275529, LOC112276030, LOC112280019, LOC112283566, LOC112295808

Phytohormone action > cytokinin (33):
LOC112276425 LOC112283868 LOC112290471 LOC112286018 LOC112275920 LOC112296163 LOC112276046 LOC112284864 Pp3c17_11700 LOC112283336 LOC112274652 Pp3c20_19070 LOC112276058 LOC112279467 LOC112290276 LOC112275675 LOC112275628 LOC112275483 LOC112276585 LOC112285956 LOC112280895 LOC112286036 LOC112273101 LOC112272954 LOC112289702
LOC112293907 LOC112288571 LOC112277320 LOC112277853 LOC112278285 LOC112285983 LOC112284066 LOC112279199

Phytohormone action > ethylene (22):
LOC112273313, LOC112278213, LOC112278353, LOC112280080, LOC112280354, LOC112280551, LOC112281468, LOC112281469, LOC112281527, LOC112284634, LOC112284845, LOC112286193, LOC112287836, LOC112287895, LOC112288611, LOC112288792, LOC112290034, LOC112290544, LOC112293940, LOC112294890, Pp3c16_13660, Pp3c24_19900

Phytohormone action > gibberellin (13):
- LOC112284636 (ent-kaurene synthase CPS/KS, chloroplastic-like)
- LOC112293568 (DELLA protein RGL3)
- Pp3c5_3220
- Pp3c7_1650
- LOC112276151 (F-box protein At2g27310)
- LOC112293886 (gibberellic acid methyltransferase 2)
- LOC112278713 (uncharacterized LOC112278713)
- LOC112281727 (jasmonate-induced oxygenase 4)
- LOC112279743 (indole-3-acetate O-methyltransferase 1)
- LOC112296036 (protein SLENDER RICE1-LIKE 1)
- PpKO
- Pp3c26_14320
- LOC112275164 (DELLA protein 1)

Phytohormone action > jasmonic acid (23):
LOC112287225, LOC112280616, LOC112277716, LOC112290070, LOC112282145, LOC112284572, LOC112280194, LOC112277953, LOC112291557, LOC112291154, LOC112294790, LOC112284722, LOC112286832, LOC112280636, LOC112282144, LOC112281962, LOC112291573, LOC112291894, LOC112292390, LOC112285305, LOC112292649, LOC112295565, Pp3c2_24500

Phytohormone action > salicylic acid (6):
LOC112281430 LOC112290761 LOC112287061 LOC112280387 LOC112272733 LOC112287775

Phytohormone action > strigolactone (12):
- LOC112277991 (beta-carotene isomerase D27, chloroplastic)
- LOC112278801 (protein SUPPRESSOR OF MAX2 1)
- LOC112283396 (carotenoid cleavage dioxygenase 7, chloroplastic)
- LOC112283943 (carotenoid cleavage dioxygenase 8 homolog B, chloroplastic)
- LOC112284426 (F-box/kelch-repeat protein SKIP25)
- LOC112286445 (protein SUPPRESSOR OF MAX2 1)
- LOC112287551 (protein SMAX1-LIKE 2)
- LOC112288329 (F-box/kelch-repeat protein SKIP25)
- LOC112291994 (F-box/kelch-repeat protein SKIP25)
- LOC112292052 (protein SUPPRESSOR OF MAX2 1)
- LOC112294488 (F-box protein MAX2 homolog A)
- LOC112296159 (F-box/kelch-repeat protein SKIP25)
